A KEGG organism pathway
Organism: Erythrobacter aureus (Prokaryotes > Bacteria > Alphaproteobacteria > Erythrobacter)
Genes are placed on KEGG's reference pathway by orthology. The organism may not use every step.
Only part of this genome's gene assignments is listed here.

## Reaction sequence 1
1) Phosphatidate => CDP-diacylglycerol. CTP + Phosphatidate <=> Diphosphate + CDP-diacylglycerol (R01799, EC 2.7.7.41). Catalysed by phosphatidate cytidylyltransferase: DVR09_07730.
2) CDP-diacylglycerol => Phosphatidylserine. CDP-diacylglycerol + L-Serine <=> CMP + Phosphatidylserine (R01800, EC 2.7.8.8). Catalysed by CDP-diacylglycerol---serine O-phosphatidyltransferase: DVR09_07695.
3) Phosphatidylserine => Phosphatidylethanolamine. Phosphatidylserine <=> Phosphatidylethanolamine + CO2 (R02055, EC 4.1.1.65). Catalysed by phosphatidylserine decarboxylase: psd (DVR09_01580), DVR09_07690.

## Further reactions
  1,2-Diacyl-sn-glycerol => Phosphatidate. ATP + 1,2-Diacyl-sn-glycerol <=> ADP + Phosphatidate (R02240, EC 2.7.1.107). Catalysed by diacylglycerol kinase (ATP): DVR09_02060, DVR09_06850.
  sn-Glycero-3-phosphocholine => sn-Glycerol 3-phosphate + Choline. sn-Glycero-3-phosphocholine + H2O <=> Choline + sn-Glycerol 3-phosphate (R01030, EC 3.1.4.46). Catalysed by glycerophosphoryl diester phosphodiesterase: DVR09_00775, DVR09_01075, DVR09_14130.
  sn-Glycerol 3-phosphate <=> Glycerone phosphate. sn-Glycerol 3-phosphate + NAD+ <=> Glycerone phosphate + NADH + H+ (R00842, EC 1.1.1.94). Catalysed by glycerol-3-phosphate dehydrogenase (NAD(P)+): DVR09_12960.
  1-Acyl-sn-glycerol 3-phosphate => Phosphatidate. Phosphatidate + CoA <=> 1-Acyl-sn-glycerol 3-phosphate + Acyl-CoA (R02241, EC 2.3.1.51). Catalysed by 1-acyl-sn-glycerol-3-phosphate acyltransferase: DVR09_04015.
  sn-Glycerol 3-phosphate <=> Glycerone phosphate. sn-Glycerol 3-phosphate + NADP+ <=> Glycerone phosphate + NADPH + H+ (R00844, EC 1.1.1.94). Catalysed by glycerol-3-phosphate dehydrogenase (NAD(P)+): DVR09_12960.
  sn-Glycerol 3-phosphate <=> Glycerone phosphate. sn-Glycerol 3-phosphate + FAD <=> Glycerone phosphate + FADH2 (R00848, EC 1.1.5.3). Catalysed by glycerol-3-phosphate dehydrogenase: DVR09_03875.
  sn-Glycerol 3-phosphate => 1-Acyl-sn-glycerol 3-phosphate. Acyl phosphate + sn-Glycerol 3-phosphate <=> 1-Acyl-sn-glycerol 3-phosphate + Orthophosphate (R12241, EC 2.3.1.275). Catalysed by acyl phosphate:glycerol-3-phosphate acyltransferase: plsY (DVR09_12120).
  sn-Glycero-3-phosphoethanolamine => Ethanolamine + sn-Glycerol 3-phosphate. sn-Glycero-3-phosphoethanolamine + H2O <=> Ethanolamine + sn-Glycerol 3-phosphate (R01470, EC 3.1.4.46). Catalysed by glycerophosphoryl diester phosphodiesterase: DVR09_00775, DVR09_01075, DVR09_14130.
  CDP-diacylglycerol => Phosphatidylglycerophosphate. CDP-diacylglycerol + sn-Glycerol 3-phosphate <=> CMP + Phosphatidylglycerophosphate (R01801, EC 2.7.8.5). Catalysed by CDP-diacylglycerol---glycerol-3-phosphate 3-phosphatidyltransferase: pgsA (DVR09_07875).

## Other genes on the map
  DVR09_06085: alpha/beta hydrolase [K01048; EC 3.1.1.5]

This pathway is Glycerophospholipid metabolism - Erythrobacter aureus.
KEGG pathway err00564
Class: Metabolism > Lipid metabolism

## Modules complete in this genome
  Phosphatidylethanolamine (PE) biosynthesis, PA => PS => PE (M00093)
